EMBL GEMs Sodalis praecaptivus HS1: PHAs Metabolism
Organism: Sodalis praecaptivus HS1
6 reactions and 1 gene.
The model file names no subsystems; reactions are grouped by the subsystem or pathway that their identifiers have in BiGG, VMH, KEGG or MetaCyc, so a group may be only a fragment of its pathway.

1. 3 Hydroxyacyl ACPCoA Transacylase (3HAACOAT140)
   (R)-3-Hydroxytetradecanoyl-[acyl-carrier protein] + CoA <-> Acyl carrier protein + (R)-3-hydroxytetradecanoyl-coa  (cytosol)

2. 3 Hydroxyacyl ACPCoA Transacylase (3HAACOAT60)
   (R)-3-Hydroxyhexanoyl-[acyl-carrier protein] + CoA <-> Acyl carrier protein + (R)-Hydroxyhexanoyl-CoA  (cytosol)

3. 3 Hydroxyacyl ACPCoA Transacylase (3HAACOAT80)
   (R)-3-Hydroxyoctanoyl-[acyl-carrier protein] + CoA <-> Acyl carrier protein + (R)-Hydroxyoctanoyl-CoA  (cytosol)

4. 3R  3 Hydroxyacyl CoANADP oxidoreductase (RHACOAR80), EC 1.1.1.36
   3-Oxooctanoyl-CoA + H+ + NADPH <-> NADP+ + (R)-Hydroxyoctanoyl-CoA  (cytosol)
   Genes: WP_025422520.1

5. 3R  3 Hydroxyacyl CoANADP oxidoreductase (RHACOAR60), EC 1.1.1.36
   3-Oxohexanoyl-CoA + H+ + NADPH <-> NADP+ + (R)-Hydroxyhexanoyl-CoA  (cytosol)
   Genes: WP_025422520.1

6. 3R  3 Hydroxyacyl CoANADP oxidoreductase (RHACOAR140), EC 1.1.1.36
   3-Oxotetradecanoyl-CoA + H+ + NADPH <-> NADP+ + (R)-3-hydroxytetradecanoyl-coa  (cytosol)
   Genes: WP_025422520.1